# Galactose metabolism - Geobacillus zalihae
KEGG pathway gza00052
Organism: Geobacillus zalihae (Prokaryotes > Bacteria > Bacilli > Geobacillus)
The steps and any description are KEGG's general ones. This genome's genes are matched to them by orthology.
Class: Metabolism > Carbohydrate metabolism

[Galactose degradation, Leloir pathway, galactose => alpha-D-glucose-1P (module M00632, complete in this genome)]
1. D-Galactose <=> alpha-D-Galactose (R10619, EC 5.1.3.3). Catalysed by aldose 1-epimerase: IC807_05650, IC807_05695.
2. alpha-D-Galactose => alpha-D-Galactose 1-phosphate. ATP + alpha-D-Galactose <=> ADP + alpha-D-Galactose 1-phosphate (R01092, EC 2.7.1.6). Catalysed by galactokinase: IC807_06880.
3. alpha-D-Galactose 1-phosphate + UDP-glucose <=> UDP-alpha-D-galactose + D-Glucose 1-phosphate. UDP-glucose + alpha-D-Galactose 1-phosphate <=> D-Glucose 1-phosphate + UDP-alpha-D-galactose (R00955, EC 2.7.7.12). Catalysed by UDPglucose--hexose-1-phosphate uridylyltransferase: galT (IC807_06870).
4. UDP-alpha-D-galactose <=> UDP-glucose. UDP-glucose <=> UDP-alpha-D-galactose (R00291, EC 5.1.3.2). Catalysed by UDP-glucose 4-epimerase: galE (IC807_06875).

[Further reactions]
- D-Tagatose 6-phosphate <=> D-Tagatose 1,6-bisphosphate. D-Tagatose 6-phosphate + ATP <=> D-Tagatose 1,6-bisphosphate + ADP (R03236, EC 2.7.1.11). Catalysed by 6-phosphofructokinase 1: pfkA (IC807_09915).
- D-Tagatose 6-phosphate <=> D-Tagatose 1,6-bisphosphate. CTP + D-Tagatose 6-phosphate <=> CDP + D-Tagatose 1,6-bisphosphate (R03237, EC 2.7.1.11). Catalysed by 6-phosphofructokinase 1: pfkA.
- D-Tagatose 6-phosphate <=> D-Tagatose 1,6-bisphosphate. UTP + D-Tagatose 6-phosphate <=> UDP + D-Tagatose 1,6-bisphosphate (R03238, EC 2.7.1.11). Catalysed by 6-phosphofructokinase 1: pfkA.
- D-Tagatose 6-phosphate <=> D-Tagatose 1,6-bisphosphate. ITP + D-Tagatose 6-phosphate <=> IDP + D-Tagatose 1,6-bisphosphate (R03239, EC 2.7.1.11). Catalysed by 6-phosphofructokinase 1: pfkA.
- D-Galactose <=> D-Tagatose (R13545, EC 5.3.1.4). Catalysed by L-arabinose isomerase: araA (IC807_05750).
- Lactose => alpha-D-Glucose + D-Galactose. Lactose + H2O <=> alpha-D-Glucose + D-Galactose (R01678, EC 3.2.1.23). Catalysed by beta-galactosidase: IC807_06885.
- alpha-D-Glucose <=> alpha-D-Glucose 6-phosphate. ATP + alpha-D-Glucose <=> ADP + alpha-D-Glucose 6-phosphate (R01786, EC 2.7.1.2). Catalysed by glucokinase: IC807_08370.
- Galactan => D-Galactose. Galactan + H2O <=> D-Galactose + Galactan (R01105, EC 3.2.1.23). Catalysed by beta-galactosidase: IC807_06885; beta-galactosidase: IC807_06905.
- alpha-D-Galactosyl-(1->3)-1D-myo-inositol <=> D-Galactose + myo-Inositol. alpha-D-Galactosyl-(1->3)-1D-myo-inositol + H2O <=> myo-Inositol + D-Galactose (R01194, EC 3.2.1.22). Catalysed by alpha-galactosidase: IC807_06915.
- Raffinose => Sucrose. Raffinose + H2O <=> D-Galactose + Sucrose (R01103, EC 3.2.1.22). Catalysed by alpha-galactosidase: IC807_06915.
- Sucrose => D-Glucose + D-Fructose. Sucrose + H2O <=> D-Fructose + D-Glucose (R00801, EC 3.2.1.20, 3.2.1.26). Catalysed by alpha-glucosidase: IC807_16625; beta-fructofuranosidase: IC807_13200.
- Raffinose => Melibiose. Raffinose + H2O <=> Melibiose + D-Fructose (R02410, EC 3.2.1.26). Catalysed by beta-fructofuranosidase: IC807_13200.
- Melibiose => D-Galactose + D-Glucose. Melibiose + H2O <=> D-Galactose + D-Glucose (R01101, EC 3.2.1.22). Catalysed by alpha-galactosidase: IC807_06915.
- Stachyose => D-Galactose + Raffinose. Stachyose + H2O <=> Raffinose + D-Galactose (R03634, EC 3.2.1.22). Catalysed by alpha-galactosidase: IC807_06915.
- Stachyose => D-Gal alpha 1->6D-Gal alpha 1->6D-Glucose. Stachyose + H2O <=> D-Gal alpha 1->6D-Gal alpha 1->6D-Glucose + D-Fructose (R03635, EC 3.2.1.26). Catalysed by beta-fructofuranosidase: IC807_13200.
- D-Gal alpha 1->6D-Gal alpha 1->6D-Glucose => Melibiose + D-Galactose. D-Gal alpha 1->6D-Gal alpha 1->6D-Glucose + H2O <=> D-Galactose + Melibiose (R05549, EC 3.2.1.22). Catalysed by alpha-galactosidase: IC807_06915.
- D-Glucose 1-phosphate <=> UDP-glucose. UTP + D-Glucose 1-phosphate <=> Diphosphate + UDP-glucose (R00289, EC 2.7.7.9). Catalysed by UTP--glucose-1-phosphate uridylyltransferase: galU (IC807_12395), galU (IC807_12640).
- D-Glucose 1-phosphate <=> alpha-D-Glucose 6-phosphate (R00959, EC 5.4.2.2). Catalysed by phosphoglucomutase: IC807_16390; phosphomannomutase / phosphoglucomutase: IC807_15510.
- 3-beta-D-Galactosyl-sn-glycerol <=> Glycerol + D-Galactose. 3-beta-D-Galactosyl-sn-glycerol + H2O <=> D-Galactose + Glycerol (R01104, EC 3.2.1.22). Catalysed by alpha-galactosidase: IC807_06915.
- Epimelibiose <=> D-Mannose + D-Galactose. Epimelibiose + H2O <=> D-Mannose + D-Galactose (R01329, EC 3.2.1.22). Catalysed by alpha-galactosidase: IC807_06915.
- Melibiitol <=> D-Sorbitol + D-Galactose. Melibiitol + H2O <=> D-Sorbitol + D-Galactose (R02926, EC 3.2.1.22). Catalysed by alpha-galactosidase: IC807_06915.

[Modules complete in this genome]
- Galactose degradation, Leloir pathway, galactose => alpha-D-glucose-1P (M00632)
- UDP-Gal biosynthesis, Gal => UDP-Gal (M00554)
